Steroid degradation - Parachlamydia acanthamoebae
KEGG pathway puv00984
Organism: Parachlamydia acanthamoebae (Prokaryotes > Bacteria > Chlamydiota > Parachlamydia)
Projected from a reference pathway through KEGG orthologs, so not all of it need apply to this organism.
Class: Metabolism > Xenobiotics biodegradation and metabolism

[Reactions]
Testosterone => Androstenedione. Testosterone + NAD+ <=> Androstenedione + NADH + H+ (R01836, EC 1.1.1.51). Catalysed by 3(or 17)beta-hydroxysteroid dehydrogenase: PUV_09390.
Testosterone => Androstenedione. Testosterone + NADP+ <=> Androstenedione + NADPH + H+ (R01838, EC 1.1.1.51). Catalysed by 3(or 17)beta-hydroxysteroid dehydrogenase: PUV_09390.
Epiandrosterone => 5alpha-Androstane-3,17-dione. Epiandrosterone + NAD+ <=> 5alpha-Androstane-3,17-dione + NADH + H+ (R09956, EC 1.1.1.51). Catalysed by 3(or 17)beta-hydroxysteroid dehydrogenase: PUV_09390.
Dehydroepiandrosterone => 5-Androstene-3,17-dione. Dehydroepiandrosterone + NAD+ <=> 5-Androstene-3,17-dione + NADH + H+ (R09957, EC 1.1.1.51). Catalysed by 3(or 17)beta-hydroxysteroid dehydrogenase: PUV_09390.
